Organism: Pisum sativum
Source: MapMan bin assignment (PLAZA 5.0)

Genes assigned to this bin (21):
Psat4g040040, Psat5g252080, Psat7g074200, Psat1g145440, Psat2g113040, Psat6g125000, Psat2g003600, Psat4g039880, Psat6g062320, Psat0s1037g0040, Psat5g290800, Psat5g074160, Psat7g208360, Psat6g036640, Psat6g240280, Psat5g102200, Psat4g090840, Psat7g162640, Psat5g291640, Psat1g063840, Psat4g013240

MapMan bin: Vesicle trafficking > post-Golgi trafficking > vesicle tethering > RAB-GTPase activation > RAB-GTPase-activating protein (RAB-GAP)
Identifier: 22.3.4.2.1
Parent bin: Vesicle trafficking > post-Golgi trafficking > vesicle tethering > RAB-GTPase activation
